Chromatin organisation > post-translational histone modification > PRC1 bifunctional histone ubiquitination and methylation reader complex
Ananas comosus, MapMan bin assignment (PLAZA 5.0)

Identifier: 12.3.6
Parent bin: Chromatin organisation > post-translational histone modification
Child terms with annotated genes: Chromatin organisation > post-translational histone modification > PRC1 bifunctional histone ubiquitination and methylation reader complex > core components (6); Chromatin organisation > post-translational histone modification > PRC1 bifunctional histone ubiquitination and methylation reader complex > associated factors (14)

Chromatin organisation > post-translational histone modification > PRC1 bifunctional histone ubiquitination and methylation reader complex > core components (6):
- LOC109713170 (putative E3 ubiquitin-protein ligase RING1b)
- LOC109728728 (probable chromo domain-containing protein LHP1)
- LOC109720125 (WD repeat and HMG-box DNA-binding protein 1)
- LOC109712665 (E3 ubiquitin protein ligase DRIP2-like)
- LOC109716712 (uncharacterized LOC109716712)
- Aco005235

Chromatin organisation > post-translational histone modification > PRC1 bifunctional histone ubiquitination and methylation reader complex > associated factors (14):
LOC109724429, LOC109710979, Aco013565, Aco012470, Aco024005, Aco002936, Aco003406, Aco029450, LOC109708643, Aco011050, LOC109706482, Aco004780, LOC109715152, LOC109712992
